Organism: Arabidopsis thaliana
Source: MapMan bin assignment (Mercator4 X4, Ensembl Plants 39)

Genes assigned to this bin (3):
- AT2G01810 (RING/FYVE/PHD zinc finger superfamily protein)
- MMD1 (RING/FYVE/PHD zinc finger superfamily protein)
- MS1 (RING/FYVE/PHD zinc finger superfamily protein)

MapMan bin: Cell cycle > mitosis and meiosis > meiotic recombination > meiotic initiation > MMD1/DUET regulating protein
Identifier: 13.3.6.1.3
Parent bin: Cell cycle > mitosis and meiosis > meiotic recombination > meiotic initiation
